Organism: Prasinoderma coloniale
Source: MapMan bin assignment (PLAZA 5.0)

Genes assigned to this bin (4):
PRCOL_00001278 PRCOL_00001547 PRCOL_00003202 PRCOL_00005198

MapMan bin: Chromatin organisation > post-translational histone modification > histone deacetylation > HD1 histone deacetylase family > class-II histone deacetylase
Identifier: 12.3.2.1.2
Parent bin: Chromatin organisation > post-translational histone modification > histone deacetylation > HD1 histone deacetylase family
